L-lysine biosynthesis via DAP pathway in Fructobacillus durionis

Class: Amino-acid biosynthesis. Proteins placed by automatic annotation (unreviewed entries).

Sub-pathway: (S)-tetrahydrodipicolinate from L-aspartate
Step 1 of 4: aspartate kinase (EC 2.7.2.4). Genes: SAMN05660453_0471 (A0A1I1EGL6)
  L-aspartate + ATP = 4-phospho-L-aspartate + ADP [RHEA:23776]
Step 2 of 4: aspartate-semialdehyde dehydrogenase (EC 1.2.1.11). Genes: asd (SAMN05660453_0478, A0A1I1EHF9)
  L-aspartate 4-semialdehyde + phosphate + NADP(+) = 4-phospho-L-aspartate + NADPH + H(+) [RHEA:24284]
Step 3 of 4: 4-hydroxy-tetrahydrodipicolinate synthase (EC 4.3.3.7). Genes: dapA (SAMN05660453_0475, A0A1I1EH15)
  L-aspartate 4-semialdehyde + pyruvate = (2S,4S)-4-hydroxy-2,3,4,5-tetrahydrodipicolinate + H2O + H(+) [RHEA:34171]
Step 4 of 4: 4-hydroxy-tetrahydrodipicolinate reductase (EC 1.17.1.8). Genes: dapB (SAMN05660453_0476, A0A1I1EH03)
  (S)-2,3,4,5-tetrahydrodipicolinate + NADP(+) + H2O = (2S,4S)-4-hydroxy-2,3,4,5-tetrahydrodipicolinate + NADPH + H(+) [RHEA:35331]
  (S)-2,3,4,5-tetrahydrodipicolinate + NAD(+) + H2O = (2S,4S)-4-hydroxy-2,3,4,5-tetrahydrodipicolinate + NADH + H(+) [RHEA:35323]

Sub-pathway: LL-2,6-diaminopimelate from (S)-tetrahydrodipicolinate (acetylase route)
Step 1 of 3: tetrahydrodipicolinate N-acetyltransferase (EC 2.3.1.89). Genes: dapH (SAMN05660453_0473, A0A1I1EGV7)
  (S)-2,3,4,5-tetrahydrodipicolinate + acetyl-CoA + H2O = L-2-acetamido-6-oxoheptanedioate + CoA [RHEA:13085]
Step 3 of 3: N-acetyldiaminopimelate deacetylase (EC 3.5.1.47). Genes: SAMN05660453_0474 (A0A1I1ELN2)
  N-acetyl-(2S,6S)-2,6-diaminopimelate + H2O = (2S,6S)-2,6-diaminopimelate + acetate [RHEA:20405]

Sub-pathway: DL-2,6-diaminopimelate from LL-2,6-diaminopimelate
Step 1 of 1: diaminopimelate epimerase (EC 5.1.1.7). Genes: dapF (SAMN05660453_0470, A0A1I1EMZ9)
  (2S,6S)-2,6-diaminopimelate = meso-2,6-diaminopimelate [RHEA:15393]

Sub-pathway: L-lysine from DL-2,6-diaminopimelate
Step 1 of 1: diaminopimelate decarboxylase (EC 4.1.1.20). Genes: lysA (SAMN05660453_0472, A0A1I1ELI1)
  meso-2,6-diaminopimelate + H(+) = L-lysine + CO2 [RHEA:15101]
